# Cysteine and methionine metabolism - Pseudoblastomonas marina
KEGG pathway bmaa00270
Organism: Pseudoblastomonas marina (Prokaryotes > Bacteria > Alphaproteobacteria > Pseudoblastomonas)
Genes are placed on KEGG's reference pathway by orthology. The organism may not use every step.
Class: Metabolism > Amino acid metabolism

Cysteine biosynthesis, serine => cysteine (module M00021, complete in this genome)
(1) L-Serine <=> O-Acetyl-L-serine. L-Serine + Acetyl-CoA <=> O-Acetyl-L-serine + CoA (R00586, EC 2.3.1.30). Catalysed by serine O-acetyltransferase: epsC (T8S45_02225), T8S45_11455.
(2) O-Acetyl-L-serine + Hydrogen sulfide => L-Cysteine. O-Acetyl-L-serine + Hydrogen sulfide <=> L-Cysteine + Acetate (R00897, EC 2.5.1.47). Catalysed by cysteine synthase: cysK (T8S45_03720), T8S45_07800.

Methionine degradation (module M00035, partly present)
(1) L-Methionine => S-Adenosyl-L-methionine. Orthophosphate + Diphosphate + S-Adenosyl-L-methionine <=> ATP + L-Methionine + H2O (R00177, EC 2.5.1.6). Catalysed by S-adenosylmethionine synthetase: metK (T8S45_13175).
(2) S-Adenosyl-L-methionine => S-Adenosyl-L-homocysteine. Reaction R04858. No gene is listed for this step.
(3) S-Adenosyl-L-homocysteine => L-Homocysteine. S-Adenosyl-L-homocysteine + H2O <=> Adenosine + L-Homocysteine (R00192, EC 3.13.2.1). Catalysed by adenosylhomocysteinase: ahcY (T8S45_04800).
(4) L-Serine + L-Homocysteine => L-Cystathionine. Reaction R01290. No gene is listed for this step.

Further reactions
5'-Methylthioadenosine => S-Methyl-5-thio-D-ribose 1-phosphate. 5'-Methylthioadenosine + Orthophosphate <=> Adenine + S-Methyl-5-thio-D-ribose 1-phosphate (R01402, EC 2.4.2.28). Catalysed by 5'-methylthioadenosine phosphorylase: mtnP (T8S45_08275); purine-nucleoside/S-methyl-5'-thioadenosine phosphorylase / adenosine deaminase: pgeF (T8S45_11140).
4-Methylthio-2-oxobutanoic acid => L-Methionine. 4-Methylthio-2-oxobutanoic acid + L-Glutamate <=> L-Methionine + 2-Oxoglutarate (R07396, EC 2.6.1.57). Catalysed by aromatic-amino-acid transaminase: T8S45_09455.
L-Aspartate => 4-Phospho-L-aspartate. ATP + L-Aspartate <=> ADP + 4-Phospho-L-aspartate (R00480, EC 2.7.2.4). Catalysed by aspartate kinase: T8S45_00930.
4-Phospho-L-aspartate => L-Aspartate 4-semialdehyde. L-Aspartate 4-semialdehyde + Orthophosphate + NADP+ <=> 4-Phospho-L-aspartate + NADPH + H+ (R02291, EC 1.2.1.11). Catalysed by aspartate-semialdehyde dehydrogenase: T8S45_03030.
L-Cystathionine => L-Homocysteine. L-Cystathionine + H2O <=> L-Homocysteine + Ammonia + Pyruvate (R01286, EC 4.4.1.13). Catalysed by cysteine-S-conjugate beta-lyase: metC (T8S45_07880).
L-Homocysteine => L-Methionine. 5-Methyltetrahydrofolate + L-Homocysteine <=> Tetrahydrofolate + L-Methionine (R00946, EC 2.1.1.13). Catalysed by 5-methyltetrahydrofolate--homocysteine methyltransferase: metH (T8S45_12540).
L-Methionine => Methanethiol. L-Methionine + H2O <=> Methanethiol + Ammonia + 2-Oxobutanoate (R00654, EC 4.4.1.11). Catalysed by methionine-gamma-lyase: T8S45_14050.
2-Oxobutanoate <=> (S)-2-Aminobutanoate. (S)-2-Aminobutanoate + 2-Oxoglutarate <=> 2-Oxobutanoate + L-Glutamate (R10991, EC 2.6.1.42). Catalysed by branched-chain amino acid aminotransferase: T8S45_07455.
(S)-2-Aminobutanoate => gamma-L-Glutamyl-L-2-aminobutyrate. ATP + L-Glutamate + (S)-2-Aminobutanoate <=> ADP + Orthophosphate + gamma-L-Glutamyl-L-2-aminobutyrate (R10993, EC 6.3.2.2). Catalysed by glutamate---cysteine ligase: T8S45_01610.
L-Cysteine <=> Pyruvate. L-Cysteine + H2O <=> Hydrogen sulfide + Pyruvate + Ammonia (R00782, EC 4.4.1.13). Catalysed by cysteine-S-conjugate beta-lyase: metC.
Mercaptopyruvate => Pyruvate. Mercaptopyruvate + Thioredoxin <=> Hydrogen sulfide + Pyruvate + Thioredoxin disulfide (R03105, EC 2.8.1.2). Catalysed by thiosulfate/3-mercaptopyruvate sulfurtransferase: sseA (T8S45_07875).
L-Cysteine <=> D-Cysteine (R00903, EC 5.1.1.10). Catalysed by amino-acid racemase: T8S45_06615.
L-Cystine => Thiocysteine. L-Cystine + H2O <=> Pyruvate + Ammonia + Thiocysteine (R02408, EC 4.4.1.13). Catalysed by cysteine-S-conjugate beta-lyase: metC.
L-Serine => Dehydroalanine. L-Serine <=> Dehydroalanine + H2O (R00590, EC 4.3.1.17). Catalysed by L-serine dehydratase: T8S45_13460.
O-Phospho-L-serine <=> 3-Phosphonooxypyruvate. O-Phospho-L-serine + 2-Oxoglutarate <=> 3-Phosphonooxypyruvate + L-Glutamate (R04173, EC 2.6.1.52). Catalysed by phosphoserine aminotransferase: T8S45_00315.
3-Phosphonooxypyruvate <=> 3-Phospho-D-glycerate. 3-Phospho-D-glycerate + NAD+ <=> 3-Phosphonooxypyruvate + NADH + H+ (R01513, EC 1.1.1.95). Catalysed by D-3-phosphoglycerate dehydrogenase / 2-oxoglutarate reductase: serA (T8S45_00320).
O-Phospho-L-serine => L-Cysteine. O-Phospho-L-serine + Hydrogen sulfide <=> L-Cysteine + Orthophosphate (R07274, EC 2.5.1.47). Catalysed by cysteine synthase: cysK, T8S45_07800.
L-Methionine S-oxide => L-Methionine. L-Methionine + Thioredoxin disulfide + H2O <=> L-Methionine S-oxide + Thioredoxin (R02025, EC 1.8.4.14). Catalysed by L-methionine (R)-S-oxide reductase: T8S45_11740.
(2R)-3-Sulfolactate <=> 3-Sulfopyruvate. (2R)-3-Sulfolactate + NAD+ <=> 3-Sulfopyruvate + NADH + H+ (R07136, EC 1.1.1.37). Catalysed by malate dehydrogenase: mdh (T8S45_02540).

Modules complete in this genome
Cysteine biosynthesis, serine => cysteine (M00021)
